Organism: Franconibacter pulveris. Proteins placed by automatic annotation (unreviewed entries).

Sub-pathway: D-glyceraldehyde 3-phosphate and glycerone phosphate from D-glucose
Step 2 of 4: glucose-6-phosphate isomerase (EC 5.3.1.9). Genes: pgi (ACH50_01030, A0A0J8YGS3)
  alpha-D-glucose 6-phosphate = beta-D-fructose 6-phosphate [RHEA:11816]
Step 3 of 4: 6-phosphofructokinase (EC 2.7.1.11). Genes: pfkA (ACH50_20910, A0A0J8VJ24)
  beta-D-fructose 6-phosphate + ATP = beta-D-fructose 1,6-bisphosphate + ADP + H(+) [RHEA:16109]
Step 4 of 4: fructose-bisphosphate aldolase (EC 4.1.2.13). Genes: ACH50_10320 (A0A0J8VPU3)
  beta-D-fructose 1,6-bisphosphate = D-glyceraldehyde 3-phosphate + dihydroxyacetone phosphate [RHEA:14729]

Sub-pathway: D-glyceraldehyde 3-phosphate from glycerone phosphate
Step 1 of 1: triose-phosphate isomerase (EC 5.3.1.1). Genes: tpiA (ACH50_20930, A0A0J8Y4V3)
  D-glyceraldehyde 3-phosphate = dihydroxyacetone phosphate [RHEA:18585]

Sub-pathway: pyruvate from D-glyceraldehyde 3-phosphate
Step 2 of 5: phosphoglycerate kinase (EC 2.7.2.3). Genes: pgk (ACH50_10325, A0A0J8VN61)
  (2R)-3-phosphoglycerate + ATP = (2R)-3-phospho-glyceroyl phosphate + ADP [RHEA:14801]
Step 3 of 5: phosphoglycerate mutase (2,3-diphosphoglycerate-dependent) (EC 5.4.2.11); phosphoglycerate mutase (2,3-diphosphoglycerate-independent) (EC 5.4.2.12). Genes: gpmB (ACH50_08085, A0A0J8VQI3), gpmI (ACH50_20855, A0A0J8Y4T3), gpmA (ACH50_15855, A0A0J8Y7Q6)
  (2R)-2-phosphoglycerate = (2R)-3-phosphoglycerate [RHEA:15901]
Step 4 of 5: phosphopyruvate hydratase (EC 4.2.1.11). Genes: eno (ACH50_09800, A0A0J8VMW3)
  (2R)-2-phosphoglycerate = phosphoenolpyruvate + H2O [RHEA:10164]
Step 5 of 5: pyruvate kinase (EC 2.7.1.40). Genes: ACH50_19900 (A0A0J8VIG4), ACH50_13845 (A0A0J8VKU3)
  pyruvate + ATP = phosphoenolpyruvate + ADP + H(+) [RHEA:18157]

Pathway: glycolysis (carbohydrate degradation) in Franconibacter pulveris.
